UMP biosynthesis via salvage pathway in Cohnella cholangitidis

Class: Pyrimidine metabolism. Proteins placed by automatic annotation (unreviewed entries).

Sub-pathway: UMP from uracil
Step 1 of 1: uracil phosphoribosyltransferase (EC 2.4.2.9). Genes: upp (FPL14_11640, A0A7G5BXS9)
  UMP + diphosphate = 5-phospho-alpha-D-ribose 1-diphosphate + uracil [RHEA:13017]
